Staurosporine biosynthesis - Zymoseptoria tritici
KEGG pathway ztr00404
Organism: Zymoseptoria tritici (Eukaryotes > Fungi > Ascomycetes > Dothideomycetes)
Genes are placed on KEGG's reference pathway by orthology. The organism may not use every step.
Class: Metabolism > Biosynthesis of other secondary metabolites

Reactions:
Roquefortine D <=> Roquefortine C (R12440, EC 1.-.-.-). Catalysed by gliotoxin/aspirochlorine/mycotoxins biosynthesis cytochrome P450 monooxygenase: CYP-39 (MYCGRDRAFT_36631).
Histidyltryptophyldiketopiperazine <=> Dehydrohistidyltryptophyldiketopiperazine (R12438, EC 1.-.-.-). Catalysed by gliotoxin/aspirochlorine/mycotoxins biosynthesis cytochrome P450 monooxygenase: CYP-39.
